Transport in Dyella thiooxydans ATSB10
Subsystem of EMBL GEMs Dyella thiooxydans ATSB10, a genome-scale metabolic model of Dyella thiooxydans ATSB10. It holds 49 reactions and 30 genes.
The model file names no subsystems; reactions are grouped by the subsystem or pathway that their identifiers have in BiGG, VMH, KEGG or MetaCyc, so a group may be only a fragment of its pathway.

reaction | equation | compartment | EC | gene rule | PMID
ACTNabc: Acetoin transport via ABC system | ATP [cytosol] + H2O [cytosol] + R Acetoin [extracellular space] => ADP [cytosol] + H+ [cytosol] + Phosphate [cytosol] + R Acetoin [cytosol] | several | - | - | -
ADNt2: Adenosine transport in via proton symport | Adenosine [extracellular space] + H+ [extracellular space] => Adenosine [cytosol] + H+ [cytosol] | several | - | WP_063670985.1 or WP_063672897.1 | -
ARBt2r: L-arabinose transport via proton symport | L-Arabinose [extracellular space] + H+ [extracellular space] <=> L-Arabinose [cytosol] + H+ [cytosol] | several | - | WP_063670968.1 or WP_063672231.1 | -
CA2abc1: Calcium efflux  via ABC system | ATP [cytosol] + Calcium [cytosol] + H2O [cytosol] => ADP [cytosol] + H+ [cytosol] + Phosphate [cytosol] + Calcium [extracellular space] | several | 3.6.3, 3.6.3.8 | WP_063674357.1 | -
CD2t4: Cadminum transport out via antiport | Cadmium [cytosol] + H+ [extracellular space] + Potassium [extracellular space] => H+ [cytosol] + Potassium [cytosol] + Cadmium [extracellular space] | several | - | WP_063673358.1 | -
CITt11: Citrate transport in via Mn complex | Citrate [extracellular space] + H+ [extracellular space] + Mn2+ [extracellular space] => Citrate [cytosol] + H+ [cytosol] + Mn2+ [cytosol] | several | - | - | -
COBALTt5: Cobalt (Co+2) transport via diffusion (extracellular to cytoplasm) | Co2+ [cytosol] <=> Co2+ [extracellular space] | several | - | WP_063672553.1 | -
CSNt2: Cytosine transport in via proton symport | Cytosine [extracellular space] + H+ [extracellular space] => Cytosine [cytosol] + H+ [cytosol] | several | - | WP_063670985.1 | -
Cut1: Copper export via ATPase | ATP [cytosol] + Cu2+ [cytosol] + H2O [cytosol] => ADP [cytosol] + H+ [cytosol] + Phosphate [cytosol] + Cu2+ [extracellular space] | several | 3.6.3.4 | WP_063670288.1 | -
CYTDt2: Cytidine transport in via proton symport | Cytidine [extracellular space] + H+ [extracellular space] => Cytidine [cytosol] + H+ [cytosol] | several | - | WP_063672897.1 | -
DACTt3: Diacetyl transport out via proton antiport | H+ [extracellular space] + Diacetyl [cytosol] => H+ [cytosol] + Diacetyl [extracellular space] | several | - | - | -
DEXTRINt2: Dextrin transport in via proton symport | H+ [extracellular space] + Dextrin [extracellular space] => H+ [cytosol] + Dextrin [cytosol] | several | - | - | -
FE2abc: Iron (II) transport via ABC system | ATP [cytosol] + H2O [cytosol] + Fe2+ [extracellular space] => ADP [cytosol] + Fe2+ [cytosol] + H+ [cytosol] + Phosphate [cytosol] | several | - | WP_063671245.1 | -
FEDCabc: Iron  III  dicitrate transport via ABC system | ATP [cytosol] + H2O [cytosol] + 2 Citrate [extracellular space] + Fe3+ [extracellular space] => ADP [cytosol] + 2 Citrate [cytosol] + Fe3+ [cytosol] + H+ [cytosol] + Phosphate [cytosol] | several | - | WP_063672770.1 | -
FOLt: Folate transport via proton simport | H+ [extracellular space] + Folate [extracellular space] <=> H+ [cytosol] + Folate [cytosol] | several | - | - | -
FRUt3: D-fructose transport in via proton symport (periplasm) | D-Fructose [periplasm] + H+ [periplasm] => D-Fructose [cytosol] + H+ [cytosol] | several | - | WP_063674205.1 | -
GALCTNt2r: D-galactonate transport via proton symport, reversible | D-Galactonate [extracellular space] + H+ [extracellular space] <=> D-Galactonate [cytosol] + H+ [cytosol] | several | - | - | -
GALt2: D galactose transport in via proton symport | D-Galactose [extracellular space] + H+ [extracellular space] => D-Galactose [cytosol] + H+ [cytosol] | several | - | WP_063670968.1 or WP_063673291.1 or WP_083966187.1 | -
GLUCAN2abc: Glucan transport via ATP transporter | ATP [cytosol] + H2O [cytosol] + Beta-1,3/1,4-glucan (Barley, n=6, Glc beta1->3,4 Glc) [extracellular space] => ADP [cytosol] + H+ [cytosol] + Phosphate [cytosol] + Beta-1,3/1,4-glucan (Barley, n=6, Glc beta1->3,4 Glc) [cytosol] | several | - | - | -
GLUCANabc: Glucan transport via ATP transporter | ATP [cytosol] + H2O [cytosol] + Beta-1,3/1,4-glucan (Barley, n=4, Glc beta1->3,4 Glc) [extracellular space] => ADP [cytosol] + H+ [cytosol] + Phosphate [cytosol] + Beta-1,3/1,4-glucan (Barley, n=4, Glc beta1->3,4 Glc) [cytosol] | several | - | - | -
GLYBt2r: Glycine betaine transport via proton symport, reversible | Glycine betaine [extracellular space] + H+ [extracellular space] <=> Glycine betaine [cytosol] + H+ [cytosol] | several | - | - | -
HDCAt2: Hexadecanoate transport via proton symport | H+ [extracellular space] + Hexadecanoate (n-C16:0) [extracellular space] => H+ [cytosol] + Hexadecanoate (n-C16:0) [cytosol] | several | - | WP_063673140.1 | -
HDCAt2pp: Hexadecanoate transport via proton symport | H+ [periplasm] + Hexadecanoate (n-C16:0) [periplasm] => H+ [cytosol] + Hexadecanoate (n-C16:0) [cytosol] | several | - | WP_063672959.1 or WP_063673140.1 | -
HPACt2r: Ydroxyphenylacetate transport in via proton symporter | H+ [extracellular space] + 4-Hydroxyphenylacetate [extracellular space] <=> H+ [cytosol] + 4-Hydroxyphenylacetate [cytosol] | several | - | - | -
INSt2: Inosine transport in via proton symport | H+ [extracellular space] + Inosine [extracellular space] => H+ [cytosol] + Inosine [cytosol] | several | - | WP_063670985.1 or WP_063672897.1 | -
Kt1: Potassium transport via uniport (facilitated diffusion) | Potassium [extracellular space] => Potassium [cytosol] | several | - | WP_063673855.1 | -
LMN2abc: Laminoribiose transport via ABC-transporter | ATP [cytosol] + H2O [cytosol] + Laminaribiose [extracellular space] => ADP [cytosol] + H+ [cytosol] + Phosphate [cytosol] + Laminaribiose [cytosol] | several | - | - | -
MALTHPabc | ATP [cytosol] + H2O [cytosol] + Maltoheptaose [extracellular space] => ADP [cytosol] + H+ [cytosol] + Maltoheptaose [cytosol] + Phosphate [cytosol] | several | - | - | -
MANTTRabc: Mannotetraose transport via ABC transporter | ATP [cytosol] + H2O [cytosol] + Mannotetraose [extracellular space] => ADP [cytosol] + H+ [cytosol] + Phosphate [cytosol] + Mannotetraose [cytosol] | several | - | - | -
MGt5: Magnesium transport in/out via permease (no H+) | Magnesium [extracellular space] => Magnesium [cytosol] | several | - | WP_063670638.1 or WP_063672553.1 | -
NIabc: Nickel transport via ABC system | ATP [cytosol] + H2O [cytosol] + Nickel [extracellular space] => ADP [cytosol] + H+ [cytosol] + Nickel [cytosol] + Phosphate [cytosol] | several | 3.6.3.24 | - | -
OCDCAt2: Octadecanoate transport via proton symport | H+ [extracellular space] + Octadecanoate (n-C18:0) [extracellular space] => H+ [cytosol] + Octadecanoate (n-C18:0) [cytosol] | several | - | WP_063673140.1 | -
OCDCAt2pp: Octadecanoate transport via proton symport | H+ [periplasm] + Octadecanoate (n-C18:0) [periplasm] => H+ [cytosol] + Octadecanoate (n-C18:0) [cytosol] | several | - | WP_063672990.1 | -
OCDCEAt2pp: Octadecenoate transport via proton symport | H+ [periplasm] + Octadecenoate (n-C18:1) [periplasm] => H+ [cytosol] + Octadecenoate (n-C18:1) [cytosol] | several | - | WP_063672990.1 | -
PIabc: Phosphate transport via ABC system | ATP [cytosol] + H2O [cytosol] + Phosphate [extracellular space] => ADP [cytosol] + H+ [cytosol] + 2 Phosphate [cytosol] | several | 3.6.3.27 | WP_063670087.1 and WP_063670088.1 and WP_063670089.1 and WP_063670090.1 | -
QUINtex | Quinate [extracellular space] <=> Quinate [periplasm] | several | - | WP_063670071.1 | -
SKMt2 | H+ [extracellular space] + Shikimate [extracellular space] <=> H+ [cytosol] + Shikimate [cytosol] | several | - | WP_083966112.1 | -
SO4t2: Sulfate transport in via proton symport | H+ [extracellular space] + Sulfate [extracellular space] => H+ [cytosol] + Sulfate [cytosol] | several | - | WP_063670268.1 | -
St: Sulfur diffusion | Sulfur [extracellular space] <=> Sulfur [cytosol] | several | - | none (spontaneous) | -
SULabc: Sulfate transport via ABC system | ATP [cytosol] + H2O [cytosol] + Sulfate [extracellular space] => ADP [cytosol] + H+ [cytosol] + Phosphate [cytosol] + Sulfate [cytosol] | several | 3.6.3.25 | (WP_063670000.1 and WP_063671020.1 and WP_063671022.1 and WP_063671024.1) or (WP_063671018.1 and WP_063671020.1 and WP_063671022.1 and WP_063671024.1) | -
THMDt2: Thymidine transport in via proton symport | H+ [extracellular space] + Thymidine [extracellular space] => H+ [cytosol] + Thymidine [cytosol] | several | - | WP_063672897.1 | -
TSULabc: Thiosulfate transport via ABC system | ATP [cytosol] + H2O [cytosol] + Thiosulfate [extracellular space] => ADP [cytosol] + H+ [cytosol] + Phosphate [cytosol] + Thiosulfate [cytosol] | several | 3.6.3.25 | (WP_063670000.1 and WP_063671020.1 and WP_063671022.1 and WP_063671024.1) or (WP_063671018.1 and WP_063671020.1 and WP_063671022.1 and WP_063671024.1) | -
TTDCAt2: Tetradecanoate transport via proton symport | H+ [extracellular space] + Tetradecanoate (n-C14:0) [extracellular space] => H+ [cytosol] + Tetradecanoate (n-C14:0) [cytosol] | several | - | WP_063673140.1 | -
URATEt_1: Urate permease | H+ [extracellular space] + Urate [extracellular space] <=> H+ [cytosol] + Urate [cytosol] | several | - | - | -
XYL3abc: Xylotriose ABC transport | ATP [cytosol] + H2O [cytosol] + Xylotriose [extracellular space] => ADP [cytosol] + H+ [cytosol] + Phosphate [cytosol] + Xylotriose [cytosol] | several | - | - | -
XYLBabc: Xylobiose ABC transport | ATP [cytosol] + H2O [cytosol] + Xylobiose [extracellular space] => ADP [cytosol] + H+ [cytosol] + Phosphate [cytosol] + Xylobiose [cytosol] | several | - | - | -
XYLt2: D-xylose transport in via proton symport | H+ [extracellular space] + D-Xylose [extracellular space] => H+ [cytosol] + D-Xylose [cytosol] | several | - | WP_063670968.1 | -
CITt15: Citrate transport in via Zn complex | Citrate [extracellular space] + H+ [extracellular space] + Zinc [extracellular space] => Citrate [cytosol] + H+ [cytosol] + Zinc [cytosol] | several | - | - | -
ZN2t4: Zinc transport out via antiport | Zinc [cytosol] + H+ [extracellular space] + Potassium [extracellular space] => H+ [cytosol] + Potassium [cytosol] + Zinc [extracellular space] | several | - | WP_063673358.1 | -